Organism: Variovorax paradoxus B4, genome GCF_000463015.1 (Betaproteobacteria); 1 of 5 orthologous groups of one pathway present.

- Hpt1, Hypoxanthine phosphoribosyltransferase (COG2236; EC  2.4.2.8;EC 2.4.2.22): VAPA_RS11715 (WP_021006986.1, 174 aa)
  IMP + diphosphate = hypoxanthine + 5-phospho-alpha-D-ribose 1-diphosphate; XMP + diphosphate = xanthine + 5-phospho-alpha-D-ribose 1-diphosphate
Not found in this genome: DeoD (COG0813), XapA (COG0005), Apt (COG0503), HptA (COG0634)

Pathway or system: Purine salvage.
